L-histidine biosynthesis in Nocardioides albertanoniae

Class: Amino-acid biosynthesis. Proteins placed by automatic annotation (unreviewed entries).

Sub-pathway: L-histidine from 5-phospho-alpha-D-ribose 1-diphosphate
Step 1 of 9: ATP phosphoribosyltransferase (EC 2.4.2.17). Genes: hisG (FB381_2677, A0A543A8E6)
  1-(5-phospho-beta-D-ribosyl)-ATP + diphosphate = 5-phospho-alpha-D-ribose 1-diphosphate + ATP [RHEA:18473]
Step 2 of 9: phosphoribosyl-ATP diphosphatase (EC 3.6.1.31). Genes: hisE (FB381_2678, A0A543A858)
  1-(5-phospho-beta-D-ribosyl)-ATP + H2O = 1-(5-phospho-beta-D-ribosyl)-5'-AMP + diphosphate + H(+) [RHEA:22828]
Step 3 of 9: phosphoribosyl-AMP cyclohydrolase (EC 3.5.4.19); phosphoribosyl-ATP diphosphatase (EC 3.6.1.31). Genes: hisI (FB381_3095, A0A543A9B1)
  1-(5-phospho-beta-D-ribosyl)-5'-AMP + H2O = 1-(5-phospho-beta-D-ribosyl)-5-[(5-phospho-beta-D-ribosylamino)methylideneamino]imidazole-4-carboxamide [RHEA:20049]
  1-(5-phospho-beta-D-ribosyl)-ATP + H2O = 1-(5-phospho-beta-D-ribosyl)-5'-AMP + diphosphate + H(+) [RHEA:22828]
Step 4 of 9: 1-(5-phosphoribosyl)-5-[(5-phosphoribosylamino)methylideneamino]imidazole-4-carboxamide isomerase (EC 5.3.1.16). Genes: hisA (FB381_3100, A0A543A9A2)
  1-(5-phospho-beta-D-ribosyl)-5-[(5-phospho-beta-D-ribosylamino)methylideneamino]imidazole-4-carboxamide = 5-[(5-phospho-1-deoxy-D-ribulos-1-ylimino)methylamino]-1-(5-phospho-beta-D-ribosyl)imidazole-4-carboxamide [RHEA:15469]
Step 5 of 9: imidazole glycerol-phosphate synthase (EC 4.3.2.10). Genes: hisF (FB381_3099, A0A543A9R5)
  5-[(5-phospho-1-deoxy-D-ribulos-1-ylimino)methylamino]-1-(5-phospho-beta-D-ribosyl)imidazole-4-carboxamide + L-glutamine = D-erythro-1-(imidazol-4-yl)glycerol 3-phosphate + 5-amino-1-(5-phospho-beta-D-ribosyl)imidazole-4-carboxamide + L-glutamate + H(+) [RHEA:24793]
Step 5 of 9: imidazole glycerol-phosphate synthase (EC 4.3.2.10); glutaminase (EC 3.5.1.2). Genes: hisH (FB381_3106, A0A543A9B7)
  5-[(5-phospho-1-deoxy-D-ribulos-1-ylimino)methylamino]-1-(5-phospho-beta-D-ribosyl)imidazole-4-carboxamide + L-glutamine = D-erythro-1-(imidazol-4-yl)glycerol 3-phosphate + 5-amino-1-(5-phospho-beta-D-ribosyl)imidazole-4-carboxamide + L-glutamate + H(+) [RHEA:24793]
  L-glutamine + H2O = L-glutamate + NH4(+) [RHEA:15889]
Step 6 of 9: imidazoleglycerol-phosphate dehydratase (EC 4.2.1.19). Genes: hisB (FB381_3107, A0A543A9B4)
  D-erythro-1-(imidazol-4-yl)glycerol 3-phosphate = 3-(imidazol-4-yl)-2-oxopropyl phosphate + H2O [RHEA:11040]
Step 7 of 9: histidinol-phosphate transaminase (EC 2.6.1.9). Genes: hisC (FB381_3108, A0A543A9B2)
  L-histidinol phosphate + 2-oxoglutarate = 3-(imidazol-4-yl)-2-oxopropyl phosphate + L-glutamate [RHEA:23744]
Step 9 of 9: histidinol dehydrogenase (EC 1.1.1.23). Genes: hisD (FB381_3109, A0A543A9H5)
  L-histidinol + 2 NAD(+) + H2O = L-histidine + 2 NADH + 3 H(+) [RHEA:20641]

Not placed at a step:
Other members. Genes: FB381_4778 (A0A543AE24), FB381_4770 (A0A543AE81)
